Coenzyme A biosynthesis in Fusobacterium ulcerans 12-1B

Class: Cofactor biosynthesis. Proteins placed by automatic annotation (unreviewed entries).

Sub-pathway: CoA from (R)-pantothenate
Step 1 of 5: pantothenate kinase (EC 2.7.1.33). Genes: coaX (HMPREF0402_00943, H1PRA0)
  (R)-pantothenate + ATP = (R)-4'-phosphopantothenate + ADP + H(+) [RHEA:16373]
Step 3 of 5: phosphopantothenoylcysteine decarboxylase (EC 4.1.1.36); phosphopantothenate--cysteine ligase (CTP) (EC 6.3.2.5). Genes: coaBC (HMPREF0402_01547, H1PT04)
  N-[(R)-4-phosphopantothenoyl]-L-cysteine + H(+) = (R)-4'-phosphopantetheine + CO2 [RHEA:16793]
  (R)-4'-phosphopantothenate + L-cysteine + CTP = N-[(R)-4-phosphopantothenoyl]-L-cysteine + CMP + diphosphate + H(+) [RHEA:19397]
Step 4 of 5: pantetheine-phosphate adenylyltransferase (EC 2.7.7.3). Genes: coaD (HMPREF0402_02430, H1PVI7)
  (R)-4'-phosphopantetheine + ATP + H(+) = 3'-dephospho-CoA + diphosphate [RHEA:19801]
Step 5 of 5: dephospho-CoA kinase (EC 2.7.1.24). Genes: coaE (HMPREF0402_01122, H1PRS9)
  3'-dephospho-CoA + ATP = ADP + CoA + H(+) [RHEA:18245]
